Glycine biosynthesis in Hassallia byssoidea VB512170

Class: Amino-acid biosynthesis. Proteins placed by automatic annotation (unreviewed entries).

Sub-pathway: glycine from L-serine
Step 1 of 1: glycine hydroxymethyltransferase (EC 2.1.2.1). Genes: glyA (PI95_025145, A0A846HH62)
  (6R)-5,10-methylene-5,6,7,8-tetrahydrofolate + glycine + H2O = (6S)-5,6,7,8-tetrahydrofolate + L-serine [RHEA:15481]
